Organism: Aspergillus ruber CBS 135680. Proteins placed by automatic annotation (unreviewed entries).

Sub-pathway: CTP from UDP
Step 2 of 2: CTP synthase (glutamine hydrolyzing) (EC 6.3.4.2). Genes: EURHEDRAFT_522989 (A0A017SHF5)
  UTP + L-glutamine + ATP + H2O = CTP + L-glutamate + ADP + phosphate + 2 H(+) [RHEA:26426]

Pathway: CTP biosynthesis via de novo pathway (pyrimidine metabolism) in Aspergillus ruber CBS 135680.
